L-valine biosynthesis in Psychrobacter piscatorii

Class: Amino-acid biosynthesis. Proteins placed by automatic annotation (unreviewed entries).

Sub-pathway: L-valine from pyruvate
Step 1 of 4: acetolactate synthase (EC 2.2.1.6). Genes: AS194_10785 (A0A0T6DPR5), AS194_10780 (A0A0T6DQ18)
  2 pyruvate + H(+) = (2S)-2-acetolactate + CO2 [RHEA:25249]
Step 2 of 4: ketol-acid reductoisomerase (NADP(+)) (EC 1.1.1.86); ketol-acid reductoisomerase [NAD(P)(+)] (EC 1.1.1.383). Genes: ilvC (AS194_10790, A0A0T6DPH3)
  (2R)-2,3-dihydroxy-3-methylbutanoate + NADP(+) = (2S)-2-acetolactate + NADPH + H(+) [RHEA:22068]
  (2R,3R)-2,3-dihydroxy-3-methylpentanoate + NADP(+) = (S)-2-ethyl-2-hydroxy-3-oxobutanoate + NADPH + H(+) [RHEA:13493]
Step 3 of 4: dihydroxy-acid dehydratase (EC 4.2.1.9). Genes: ilvD (AS194_01710, A0A0T6DQW3)
  (2R,3R)-2,3-dihydroxy-3-methylpentanoate = (S)-3-methyl-2-oxopentanoate + H2O [RHEA:27694]
  (2R)-2,3-dihydroxy-3-methylbutanoate = 3-methyl-2-oxobutanoate + H2O [RHEA:24809]
Step 4 of 4: branched-chain-amino-acid transaminase (EC 2.6.1.42). Genes: ilvE (AS194_04705, A0A0T6DTH8)
  L-valine + 2-oxoglutarate = 3-methyl-2-oxobutanoate + L-glutamate [RHEA:24813]
  L-isoleucine + 2-oxoglutarate = (S)-3-methyl-2-oxopentanoate + L-glutamate [RHEA:24801]
  L-leucine + 2-oxoglutarate = 4-methyl-2-oxopentanoate + L-glutamate [RHEA:18321]
